Organism: Rattus norvegicus (translated from human by orthology)

Regulation collected from pathway and interaction resources:
- A0A0G2JSI8 regulates transcription of [this gene product] [HTRIdb; PMID 20610535]
- Binding partners, no direction known: Srpk2 [HINT, InnateDB; PMID 23602568, 35271311]

Target: Nsrp1
Identifier: A0A8I6ABK3